A KEGG organism pathway
Organism: Natronorubrum daqingense (Prokaryotes > Archaea > Methanobacteriota > Natronorubrum)
The steps and any description are KEGG's general ones. This genome's genes are matched to them by orthology.

[Interactions and regulation (reference wiring, genes placed by orthology)]
- BB347_00595 [moaD]/BB347_05870 [moaD]/BB347_11075 [moaD] activates BB347_15830 [MOCS2B].

[Genes]
- BB347_12735: sulfurtransferase [K01011; EC 2.8.1.1, 2.8.1.2]
- BB347_12740: sulfurtransferase [K01011; EC 2.8.1.1, 2.8.1.2]
- BB347_15830: molybdopterin synthase [K03635; EC 2.8.1.12]
- BB347_07505: cyclic pyranopterin phosphate synthase [K03639; EC 4.1.99.22]
- BB347_00595: molybdopterin synthase sulfur carrier subunit [K03636]
- BB347_05870: thiamine biosynthesis protein ThiS [K03636]
- BB347_11075: molybdopterin synthase sulfur carrier subunit [K03636]
- BB347_08025: molybdenum cofactor biosynthesis protein C [K03637; EC 4.6.1.17]
- BB347_00885: molybdenum cofactor biosynthesis protein [K03638; EC 2.7.7.75]
- BB347_15425: molybdenum cofactor biosynthesis protein MoaB [K03638; EC 2.7.7.75]
- BB347_04345: tRNA 4-thiouridine(8) synthase ThiI [K03151; EC 2.8.1.4]
- BB347_14060: sulfur transfer protein involved in thiamine biosynthesis [K03154]

Name of this pathway: Sulfur relay system - Natronorubrum daqingense
KEGG pathway hda04122
Class: Genetic Information Processing > Folding, sorting and degradation

Ubiquitin and ubiquitin-like proteins (Ubls) are signalling messengers that control many cellular functions, such as cell proliferation, apoptosis, and DNA repair. It is suggested that Ub-protein modification evolved from prokaryotic sulfurtransfer systems. Molybdenum cofactor (Moco) and thiamin are sulfur-containing cofactors whose biosynthesis includes a key sulfur transfer step that uses unique sulfur carrier proteins, MoaD and ThiS. Ubiquitin, MoaD, and ThiS are all structurally related proteins whose C-termini are activated through adenylation by homologous E1-like enzymes. s2T biosynthesis may share similar chemistry with Moco and thiamin synthesis. In Saccharomyces cerevisiae, Urm1 and Uba4 function as part of a ubl protein conjugation system, though they have sequence homology to bacterial sulfur-transfer enzymes and the ability to function in sulfur transfer.
